Organism: Streptococcus periodonticum. Proteins placed by automatic annotation (unreviewed entries).

Sub-pathway: glycine from L-serine
Step 1 of 1: glycine hydroxymethyltransferase (EC 2.1.2.1). Genes: glyA (EHW89_04350, A0A3S9MRE9)
  (6R)-5,10-methylene-5,6,7,8-tetrahydrofolate + glycine + H2O = (6S)-5,6,7,8-tetrahydrofolate + L-serine [RHEA:15481]

Pathway: glycine biosynthesis (amino-acid biosynthesis) in Streptococcus periodonticum.
